Amino Acid Metabolism in Halomonas aestuarii Hb3
Subsystem of EMBL GEMs Halomonas aestuarii Hb3, a genome-scale metabolic model of Halomonas aestuarii Hb3. It holds 5 reactions and 5 genes.
The model file names no subsystems; reactions are grouped by the subsystem or pathway that their identifiers have in BiGG, VMH, KEGG or MetaCyc, so a group may be only a fragment of its pathway.

reaction | equation | compartment | EC | gene rule | PMID
L-alanine dehydrogenase | L-Alanine + H2O + NAD+ -> H+ + NADH + Ammonium + Pyruvate | cytosol | 1.4.1.1 | WP_071944144.1 | -
Carboxyspermidine dehydrogenase | L-Aspartate 4-semialdehyde + H+ + NADPH + Putrescine -> H2O + NADP+ + Carboxyspermidine | cytosol | 1.5.1.43 | WP_071943606.1 | -
Carboxynorspermidine decarboxylase | H+ + Carboxyspermidine -> CO2 + Spermidine | cytosol | 4.1.1.96 | WP_071943603.1 | -
Ornithine transacetylase | N2-Acetyl-L-ornithine + L-Glutamate <-> N-Acetyl-L-glutamate + Ornithine | cytosol | 2.3.1.35 | WP_071941767.1 | -
Phosphoserine:homoserine phosphotransferase | L-Homoserine + O-Phospho-L-serine -> O-Phospho-L-homoserine + L-Serine | cytosol | - | WP_071942088.1 | -